Organism: Capronia coronata CBS 617.96. Proteins placed by automatic annotation (unreviewed entries).

Member: 4-hydroxybenzoate polyprenyltransferase (EC 2.5.1.39). Genes: A1O1_08096 (W9XP90)
  an all-trans-polyprenyl diphosphate + 4-hydroxybenzoate = a 4-hydroxy-3-(all-trans-polyprenyl)benzoate + diphosphate [RHEA:44504]

Pathway: terpenoid biosynthesis (secondary metabolite biosynthesis) in Capronia coronata CBS 617.96.
